# Lipid metabolism > lipid degradation > glycerol metabolism > NAD-dependent glycerol-3-phosphate dehydrogenase

Organism: Tripterygium wilfordii
Source: MapMan bin assignment (PLAZA 5.0)

Genes assigned to this bin (3):
- TWI53G0637
- TWI74G0810
- TWI56G1285

Identifier: 5.7.4.3
Parent bin: Lipid metabolism > lipid degradation > glycerol metabolism
